Organism: Leishmania infantum. Proteins placed by automatic annotation (unreviewed entries).

Other members. Genes: LINJ_08_0160 (A4HTG6), GPI12 (LINJ_09_0060, A4HTS2), GPI8 (LINJ_18_0360, A4HXR1), LINJ_18_0960 (A4HXW9), GPI14 (LINJ_30_2030, A4I5N0), LINJ_33_1770 (A4I939), LINJ_36_1790 (A4IDE2), LINJ_36_4980 (A4IDQ3), LINJ_24_0330 (E9AH45)

Pathway: glycosylphosphatidylinositol-anchor biosynthesis (glycolipid biosynthesis) in Leishmania infantum.
